Organism: Rhizopogon vinicolor AM-OR11-026. Proteins placed by automatic annotation (unreviewed entries).

Sub-pathway: CDP-diacylglycerol from sn-glycerol 3-phosphate
Step 3 of 3: phosphatidate cytidylyltransferase (EC 2.7.7.41). Genes: K503DRAFT_855663 (A0A1B7N548)
  a 1,2-diacyl-sn-glycero-3-phosphate + CTP + H(+) = a CDP-1,2-diacyl-sn-glycerol + diphosphate [RHEA:16229]

Not placed at a step:
Other members. Genes: K503DRAFT_810859 (A0A1B7MGL4), K503DRAFT_850145 (A0A1B7MZV9)

Pathway: CDP-diacylglycerol biosynthesis (phospholipid metabolism) in Rhizopogon vinicolor AM-OR11-026.
